UMP biosynthesis via de novo pathway in Aspergillus neoniger CBS 115656

Class: Pyrimidine metabolism. Proteins placed by automatic annotation (unreviewed entries).

Sub-pathway: (S)-dihydroorotate from bicarbonate
Step 2 of 3: aspartate carbamoyltransferase (EC 2.1.3.2); carbamoyl-phosphate synthase (glutamine-hydrolyzing) (EC 6.3.5.5); carbamoyl-phosphate synthase (ammonia) (EC 6.3.4.16); glutaminase (EC 3.5.1.2). Genes: BO87DRAFT_306455 (A0A318YN41)
  carbamoyl phosphate + L-aspartate = N-carbamoyl-L-aspartate + phosphate + H(+) [RHEA:20013]
  hydrogencarbonate + L-glutamine + 2 ATP + H2O = carbamoyl phosphate + L-glutamate + 2 ADP + phosphate + 2 H(+) [RHEA:18633]
  hydrogencarbonate + NH4(+) + 2 ATP = carbamoyl phosphate + 2 ADP + phosphate + 2 H(+) [RHEA:18029]
  L-glutamine + H2O = L-glutamate + NH4(+) [RHEA:15889]

Sub-pathway: orotate from (S)-dihydroorotate (quinone route)
Step 1 of 1: dihydroorotate dehydrogenase (quinone) (EC 1.3.5.2). Genes: BO87DRAFT_338048 (A0A318YXE3)
  (S)-dihydroorotate + a quinone = orotate + a quinol [RHEA:30187]

Sub-pathway: UMP from orotate
Step 1 of 2: orotate phosphoribosyltransferase (EC 2.4.2.10). Genes: BO87DRAFT_47265 (A0A318YIP4)
  orotidine 5'-phosphate + diphosphate = orotate + 5-phospho-alpha-D-ribose 1-diphosphate [RHEA:10380]
Step 2 of 2: orotidine-5'-phosphate decarboxylase (EC 4.1.1.23). Genes: BO87DRAFT_378276 (A0A318Z616)
  orotidine 5'-phosphate + H(+) = UMP + CO2 [RHEA:11596]

Not placed at a step:
Other members. Genes: BO87DRAFT_377313 (A0A318Z0H1)
